L-phenylalanine biosynthesis in Quadrisphaera setariae

Class: Amino-acid biosynthesis. Proteins placed by automatic annotation (unreviewed entries).

Sub-pathway: phenylpyruvate from prephenate
Step 1 of 1: prephenate dehydratase (EC 4.2.1.51). Genes: pheA (FMM08_21980, A0A5C8Z3Z0)
  prephenate + H(+) = 3-phenylpyruvate + CO2 + H2O [RHEA:21648]
